Callose biosynthesis in Sorghum bicolor

Organism: Sorghum bicolor. PlantSEED functional roles with their genes and reactions; genes were assigned by protein similarity to curated Arabidopsis enzymes.

Callose synthase (EC 2.4.1.34)
  genes: Sobic.001G521500, Sobic.001G529600, Sobic.001G542450, Sobic.001G542500, Sobic.003G179600, Sobic.003G180100, Sobic.003G252500, Sobic.003G298900, Sobic.004G107800, Sobic.004G358400, Sobic.010G275800
  UDP => UDP-GLUCOSE

Class: Cell wall

MetaCyc pathways covered: 1,3-β-D-glucan biosynthesis